Potri.001G154200 targets (part 1 of 2)
Populus trichocarpa, PlantRegMap

Method: promoter scan with the factor's binding motif, no further support

Genes with the motif in their promoter (2080):
Potri.001G000700, Potri.001G004900, Potri.001G007200, Potri.001G009600, Potri.001G011800, Potri.001G017000, Potri.001G018000, Potri.001G018300, Potri.001G019800, Potri.001G020400, Potri.001G029600, Potri.001G031900, Potri.001G035500, Potri.001G038600, Potri.001G043700, Potri.001G045100, Potri.001G053400, Potri.001G056100, Potri.001G057900, Potri.001G065100, Potri.001G069000, Potri.001G071500, Potri.001G079900, Potri.001G081300, Potri.001G083700,
Potri.001G084100, Potri.001G085000, Potri.001G085300, Potri.001G085500, Potri.001G086500, Potri.001G090600, Potri.001G092100, Potri.001G092400, Potri.001G096700, Potri.001G097600, Potri.001G097700, Potri.001G098200, Potri.001G099100, Potri.001G099400, Potri.001G102300, Potri.001G102400, Potri.001G107600, Potri.001G108500, Potri.001G109800, Potri.001G110200, Potri.001G114300, Potri.001G117000, Potri.001G117700, Potri.001G117900, Potri.001G120200,
Potri.001G121400, Potri.001G122600, Potri.001G123400, Potri.001G125400, Potri.001G126000, Potri.001G128200, Potri.001G129700, Potri.001G130500, Potri.001G130600, Potri.001G131100, Potri.001G133700, Potri.001G137100, Potri.001G140200, Potri.001G140600, Potri.001G141300, Potri.001G144200, Potri.001G146300, Potri.001G146700, Potri.001G155000, Potri.001G156300, Potri.001G157300, Potri.001G162000, Potri.001G163500, Potri.001G164500, Potri.001G165000,
Potri.001G166400, Potri.001G166700, Potri.001G167300, Potri.001G169300, Potri.001G171600, Potri.001G174800, Potri.001G180000, Potri.001G182300, Potri.001G184500, Potri.001G184800, Potri.001G185000, Potri.001G189700, Potri.001G190400, Potri.001G195500, Potri.001G199100, Potri.001G202100, Potri.001G209500, Potri.001G210600, Potri.001G210800, Potri.001G215200, Potri.001G216200, Potri.001G218100, Potri.001G218300, Potri.001G218500, Potri.001G221400,
Potri.001G222300, Potri.001G223000, Potri.001G223100, Potri.001G225200, Potri.001G225600, Potri.001G228100, Potri.001G229200, Potri.001G232900, Potri.001G236000, Potri.001G236900, Potri.001G238200, Potri.001G239600, Potri.001G242100, Potri.001G242900, Potri.001G247200, Potri.001G247300, Potri.001G248000, Potri.001G249700, Potri.001G250600, Potri.001G251000, Potri.001G251900, Potri.001G256600, Potri.001G260600, Potri.001G261600, Potri.001G263500,
Potri.001G264000, Potri.001G264900, Potri.001G265400, Potri.001G265600, Potri.001G266500, Potri.001G269500, Potri.001G269600, Potri.001G269700, Potri.001G271700, Potri.001G274700, Potri.001G278700, Potri.001G283200, Potri.001G286100, Potri.001G291300, Potri.001G291900, Potri.001G293200, Potri.001G294100, Potri.001G297100, Potri.001G297200, Potri.001G298800, Potri.001G298900, Potri.001G300200, Potri.001G301700, Potri.001G302500, Potri.001G304400,
Potri.001G305500, Potri.001G306700, Potri.001G308000, Potri.001G310800, Potri.001G311200, Potri.001G316500, Potri.001G317100, Potri.001G318000, Potri.001G318600, Potri.001G319200, Potri.001G319900, Potri.001G322800, Potri.001G323400, Potri.001G325700, Potri.001G327200, Potri.001G327600, Potri.001G328900, Potri.001G332600, Potri.001G333400, Potri.001G334300, Potri.001G336700, Potri.001G337900, Potri.001G338100, Potri.001G343900, Potri.001G345800,
Potri.001G346900, Potri.001G348600, Potri.001G352000, Potri.001G352400, Potri.001G353200, Potri.001G353400, Potri.001G354400, Potri.001G354700, Potri.001G358200, Potri.001G358400, Potri.001G359000, Potri.001G359400, Potri.001G360600, Potri.001G361600, Potri.001G362100, Potri.001G362300, Potri.001G370500, Potri.001G371000, Potri.001G371500, Potri.001G374900, Potri.001G377200, Potri.001G379100, Potri.001G380400, Potri.001G382600, Potri.001G390100,
Potri.001G390200, Potri.001G394900, Potri.001G399100, Potri.001G400400, Potri.001G403400, Potri.001G406000, Potri.001G406200, Potri.001G408600, Potri.001G418300, Potri.001G419000, Potri.001G423600, Potri.001G426400, Potri.001G427100, Potri.001G428500, Potri.001G434800, Potri.001G442100, Potri.001G443200, Potri.001G447600, Potri.001G449200, Potri.001G449600, Potri.001G454200, Potri.001G455300, Potri.001G457000, Potri.001G457500, Potri.001G465300,
Potri.002G000600, Potri.002G000800, Potri.002G001600, Potri.002G002100, Potri.002G002700, Potri.002G002800, Potri.002G002900, Potri.002G003300, Potri.002G007500, Potri.002G011000, Potri.002G013400, Potri.002G015000, Potri.002G018000, Potri.002G021300, Potri.002G021700, Potri.002G024000, Potri.002G025700, Potri.002G027400, Potri.002G027900, Potri.002G028300, Potri.002G029400, Potri.002G032000, Potri.002G032300, Potri.002G032700, Potri.002G033700,
Potri.002G034200, Potri.002G037400, Potri.002G041000, Potri.002G041800, Potri.002G044100, Potri.002G047000, Potri.002G049300, Potri.002G049800, Potri.002G052600, Potri.002G052700, Potri.002G053100, Potri.002G057700, Potri.002G060200, Potri.002G061400, Potri.002G063300, Potri.002G063800, Potri.002G065500, Potri.002G073400, Potri.002G076900, Potri.002G077100, Potri.002G079200, Potri.002G084300, Potri.002G087300, Potri.002G088200, Potri.002G089000,
Potri.002G089500, Potri.002G089900, Potri.002G090300, Potri.002G091600, Potri.002G094200, Potri.002G097800, Potri.002G098100, Potri.002G100500, Potri.002G102500, Potri.002G103600, Potri.002G104400, Potri.002G109100, Potri.002G110100, Potri.002G111800, Potri.002G111900, Potri.002G116400, Potri.002G122000, Potri.002G122300, Potri.002G133100, Potri.002G133700, Potri.002G134300, Potri.002G134500, Potri.002G135000, Potri.002G136800, Potri.002G138000,
Potri.002G140200, Potri.002G140600, Potri.002G144600, Potri.002G145700, Potri.002G149500, Potri.002G151400, Potri.002G155800, Potri.002G157500, Potri.002G163300, Potri.002G164000, Potri.002G165100, Potri.002G169600, Potri.002G173600, Potri.002G176600, Potri.002G177000, Potri.002G177600, Potri.002G177800, Potri.002G183500, Potri.002G188200, Potri.002G188400, Potri.002G188900, Potri.002G189100, Potri.002G190800, Potri.002G192100, Potri.002G192500,
Potri.002G193900, Potri.002G194400, Potri.002G194700, Potri.002G195200, Potri.002G195400, Potri.002G196300, Potri.002G198000, Potri.002G198500, Potri.002G202300, Potri.002G203200, Potri.002G203900, Potri.002G204000, Potri.002G204900, Potri.002G207300, Potri.002G208200, Potri.002G208300, Potri.002G208600, Potri.002G208800, Potri.002G209500, Potri.002G209600, Potri.002G210700, Potri.002G212400, Potri.002G214000, Potri.002G214500, Potri.002G217100,
Potri.002G219800, Potri.002G222200, Potri.002G223400, Potri.002G224300, Potri.002G224500, Potri.002G225200, Potri.002G226900, Potri.002G227800, Potri.002G229000, Potri.002G230500, Potri.002G231500, Potri.002G232800, Potri.002G234400, Potri.002G235500, Potri.002G236400, Potri.002G236500, Potri.002G236800, Potri.002G239300, Potri.002G240600, Potri.002G245600, Potri.002G246000, Potri.002G247100, Potri.002G247700, Potri.002G249500, Potri.002G250400,
Potri.002G251600, Potri.002G253300, Potri.002G254900, Potri.002G255300, Potri.002G259000, Potri.002G263700, Potri.002G264000, Potri.003G002900, Potri.003G006100, Potri.003G007500, Potri.003G008100, Potri.003G008800, Potri.003G010300, Potri.003G011500, Potri.003G012300, Potri.003G012400, Potri.003G012600, Potri.003G015800, Potri.003G017100, Potri.003G019700, Potri.003G021600, Potri.003G024100, Potri.003G027400, Potri.003G030400, Potri.003G032100,
Potri.003G032300, Potri.003G034000, Potri.003G035000, Potri.003G035200, Potri.003G045800, Potri.003G047000, Potri.003G052200, Potri.003G054300, Potri.003G054600, Potri.003G054800, Potri.003G065500, Potri.003G071800, Potri.003G073100, Potri.003G073500, Potri.003G077000, Potri.003G077700, Potri.003G080600, Potri.003G088400, Potri.003G090000, Potri.003G090600, Potri.003G090800, Potri.003G092100, Potri.003G092200, Potri.003G093900, Potri.003G094000,
Potri.003G095300, Potri.003G095600, Potri.003G096400, Potri.003G097300, Potri.003G103400, Potri.003G104500, Potri.003G105600, Potri.003G106300, Potri.003G107400, Potri.003G107600, Potri.003G110400, Potri.003G111100, Potri.003G113200, Potri.003G114500, Potri.003G115100, Potri.003G120400, Potri.003G123400, Potri.003G124100, Potri.003G125400, Potri.003G125600, Potri.003G129300, Potri.003G133800, Potri.003G134100, Potri.003G134200, Potri.003G134800,
Potri.003G140000, Potri.003G140700, Potri.003G141100, Potri.003G146500, Potri.003G146800, Potri.003G148700, Potri.003G149000, Potri.003G149100, Potri.003G149500, Potri.003G156200, Potri.003G156800, Potri.003G158400, Potri.003G162300, Potri.003G167000, Potri.003G169200, Potri.003G176300, Potri.003G178000, Potri.003G178200, Potri.003G179700, Potri.003G179800, Potri.003G180800, Potri.003G186000, Potri.003G186700, Potri.003G188900, Potri.003G190700,
Potri.003G191000, Potri.003G192000, Potri.003G192700, Potri.003G193800, Potri.003G196600, Potri.003G197700, Potri.003G197800, Potri.003G197900, Potri.003G200000, Potri.003G202500, Potri.003G203300, Potri.003G204200, Potri.003G208300, Potri.003G209500, Potri.003G209800, Potri.003G213200, Potri.003G213400, Potri.003G215300, Potri.003G215800, Potri.003G221000, Potri.003G221200, Potri.003G221400, Potri.004G000100, Potri.004G001600, Potri.004G003400,
Potri.004G014500, Potri.004G014700, Potri.004G017300, Potri.004G021100, Potri.004G022900, Potri.004G024100, Potri.004G024700, Potri.004G025000, Potri.004G029900, Potri.004G030300, Potri.004G033500, Potri.004G034000, Potri.004G036500, Potri.004G037700, Potri.004G047000, Potri.004G048600, Potri.004G050300, Potri.004G052000, Potri.004G052200, Potri.004G053700, Potri.004G055800, Potri.004G057200, Potri.004G059500, Potri.004G060600, Potri.004G061600,
Potri.004G064400, Potri.004G068000, Potri.004G069000, Potri.004G072500, Potri.004G073000, Potri.004G074000, Potri.004G074100, Potri.004G074200, Potri.004G074700, Potri.004G075100, Potri.004G076500, Potri.004G077400, Potri.004G077900, Potri.004G079800, Potri.004G080800, Potri.004G081200, Potri.004G082600, Potri.004G083600, Potri.004G093600, Potri.004G093700, Potri.004G094800, Potri.004G095100, Potri.004G096700, Potri.004G100100, Potri.004G100900,
Potri.004G101300, Potri.004G104800, Potri.004G105900, Potri.004G107200, Potri.004G107400, Potri.004G108500, Potri.004G115500, Potri.004G118700, Potri.004G121100, Potri.004G122200, Potri.004G122700, Potri.004G131000, Potri.004G131400, Potri.004G135300, Potri.004G136800, Potri.004G138000, Potri.004G142600, Potri.004G142700, Potri.004G144600, Potri.004G149300, Potri.004G149700, Potri.004G150400, Potri.004G150500, Potri.004G150600, Potri.004G151300,
Potri.004G152700, Potri.004G154000, Potri.004G157700, Potri.004G158100, Potri.004G166400, Potri.004G167600, Potri.004G172500, Potri.004G173600, Potri.004G178100, Potri.004G178900, Potri.004G179500, Potri.004G182800, Potri.004G183000, Potri.004G184700, Potri.004G185700, Potri.004G187700, Potri.004G187800, Potri.004G188800, Potri.004G189400, Potri.004G191800, Potri.004G194600, Potri.004G199200, Potri.004G199300, Potri.004G199700, Potri.004G201800,
Potri.004G206600, Potri.004G208200, Potri.004G209800, Potri.004G209900, Potri.004G210000, Potri.004G212200, Potri.004G214100, Potri.004G217700, Potri.004G221600, Potri.004G223400, Potri.004G224300, Potri.004G225000, Potri.004G228700, Potri.004G232000, Potri.004G232100, Potri.004G232500, Potri.004G233200, Potri.004G233400, Potri.004G234500, Potri.004G234900, Potri.004G237000, Potri.005G000400, Potri.005G001000, Potri.005G001900, Potri.005G002100,
Potri.005G003000, Potri.005G003100, Potri.005G005200, Potri.005G005900, Potri.005G006100, Potri.005G007700, Potri.005G009000, Potri.005G009100, Potri.005G009200, Potri.005G014500, Potri.005G016300, Potri.005G016400, Potri.005G017500, Potri.005G017600, Potri.005G017900, Potri.005G018000, Potri.005G020400, Potri.005G024300, Potri.005G025600, Potri.005G026600, Potri.005G032300, Potri.005G035900, Potri.005G039300, Potri.005G043000, Potri.005G047300,
Potri.005G047400, Potri.005G048900, Potri.005G052200, Potri.005G059000, Potri.005G059900, Potri.005G060900, Potri.005G063600, Potri.005G067000, Potri.005G077600, Potri.005G080100, Potri.005G081000, Potri.005G082700, Potri.005G082900, Potri.005G083100, Potri.005G086200, Potri.005G087500, Potri.005G087800, Potri.005G089000, Potri.005G093000, Potri.005G100600, Potri.005G102100, Potri.005G107600, Potri.005G108300, Potri.005G109200, Potri.005G109800,
Potri.005G110000, Potri.005G110900, Potri.005G111400, Potri.005G112300, Potri.005G115900, Potri.005G116200, Potri.005G118700, Potri.005G124400, Potri.005G126400, Potri.005G126700, Potri.005G127600, Potri.005G132400, Potri.005G133000, Potri.005G133400, Potri.005G134000, Potri.005G135900, Potri.005G136200, Potri.005G139000, Potri.005G139800, Potri.005G144500, Potri.005G146200, Potri.005G146400, Potri.005G148900, Potri.005G151200, Potri.005G151500,
Potri.005G152000, Potri.005G153400, Potri.005G153500, Potri.005G155500, Potri.005G157300, Potri.005G157500, Potri.005G160100, Potri.005G160700, Potri.005G162000, Potri.005G167600, Potri.005G167800, Potri.005G170300, Potri.005G170400, Potri.005G174600, Potri.005G179500, Potri.005G181800, Potri.005G182900, Potri.005G185100, Potri.005G185600, Potri.005G186500, Potri.005G186700, Potri.005G188800, Potri.005G190300, Potri.005G192900, Potri.005G193900,
Potri.005G195800, Potri.005G197800, Potri.005G198000, Potri.005G201600, Potri.005G203900, Potri.005G206500, Potri.005G206600, Potri.005G210000, Potri.005G216100, Potri.005G216500, Potri.005G217300, Potri.005G220500, Potri.005G224400, Potri.005G224500, Potri.005G226900, Potri.005G230100, Potri.005G230600, Potri.005G231000, Potri.005G231600, Potri.005G232200, Potri.005G233300, Potri.005G238100, Potri.005G238500, Potri.005G238900, Potri.005G243100,
Potri.005G244800, Potri.005G247700, Potri.005G247900, Potri.005G253700, Potri.005G254000, Potri.005G255000, Potri.005G255100, Potri.005G255700, Potri.005G256500, Potri.005G256700, Potri.005G257000, Potri.006G000200, Potri.006G000300, Potri.006G003000, Potri.006G006900, Potri.006G008000, Potri.006G013400, Potri.006G014600, Potri.006G018300, Potri.006G019900, Potri.006G021200, Potri.006G021600, Potri.006G026500, Potri.006G030900, Potri.006G031000,
Potri.006G032300, Potri.006G034100, Potri.006G034500, Potri.006G037500, Potri.006G038500, Potri.006G049700, Potri.006G050000, Potri.006G052100, Potri.006G054100, Potri.006G055300, Potri.006G055700, Potri.006G056100, Potri.006G061300, Potri.006G065300, Potri.006G067800, Potri.006G070200, Potri.006G070800, Potri.006G072400, Potri.006G076400, Potri.006G083700, Potri.006G084500, Potri.006G084600, Potri.006G085100, Potri.006G085300, Potri.006G087100,
Potri.006G087200, Potri.006G092700, Potri.006G094000, Potri.006G094300, Potri.006G095100, Potri.006G095200, Potri.006G100500, Potri.006G100800, Potri.006G103400, Potri.006G103900, Potri.006G106000, Potri.006G106600, Potri.006G110700, Potri.006G112500, Potri.006G116400, Potri.006G124800, Potri.006G126000, Potri.006G129200, Potri.006G131100, Potri.006G138400, Potri.006G141000, Potri.006G144000, Potri.006G144200, Potri.006G144700, Potri.006G145400,
Potri.006G148200, Potri.006G150600, Potri.006G156300, Potri.006G156900, Potri.006G157800, Potri.006G158000, Potri.006G159200, Potri.006G160100, Potri.006G162300, Potri.006G162700, Potri.006G164100, Potri.006G168300, Potri.006G171300, Potri.006G172400, Potri.006G172800, Potri.006G177200, Potri.006G179200, Potri.006G191200, Potri.006G195400, Potri.006G196500, Potri.006G196900, Potri.006G198700, Potri.006G200300, Potri.006G205500, Potri.006G206300,
Potri.006G207100, Potri.006G209500, Potri.006G209600, Potri.006G209800, Potri.006G209900, Potri.006G210500, Potri.006G215000, Potri.006G217400, Potri.006G220100, Potri.006G224200, Potri.006G225500, Potri.006G226200, Potri.006G228500, Potri.006G230600, Potri.006G231800, Potri.006G234900, Potri.006G237200, Potri.006G237700, Potri.006G238100, Potri.006G239900, Potri.006G240400, Potri.006G242800, Potri.006G246200, Potri.006G247300, Potri.006G256400,
Potri.006G259400, Potri.006G259500, Potri.006G259600, Potri.006G260500, Potri.006G261500, Potri.006G266800, Potri.006G268100, Potri.006G274600, Potri.006G276800, Potri.006G278900, Potri.006G280500, Potri.006G281000, Potri.006G281100, Potri.007G000200, Potri.007G002100, Potri.007G004100, Potri.007G005300, Potri.007G007600, Potri.007G008900, Potri.007G009200, Potri.007G012100, Potri.007G013100, Potri.007G014300, Potri.007G018700, Potri.007G022300,
Potri.007G022800, Potri.007G024300, Potri.007G025200, Potri.007G025300, Potri.007G027400, Potri.007G027600, Potri.007G035000, Potri.007G035900, Potri.007G036600, Potri.007G037900, Potri.007G038900, Potri.007G039800, Potri.007G040200, Potri.007G040700, Potri.007G043200, Potri.007G043800, Potri.007G044700, Potri.007G046800, Potri.007G050300, Potri.007G053000, Potri.007G053300, Potri.007G055500, Potri.007G055700, Potri.007G061000, Potri.007G062000,
Potri.007G063400, Potri.007G063500, Potri.007G064100, Potri.007G064400, Potri.007G065700, Potri.007G066100, Potri.007G066500, Potri.007G067700, Potri.007G068800, Potri.007G072300, Potri.007G072800, Potri.007G074800, Potri.007G076600, Potri.007G076900, Potri.007G080500, Potri.007G081500, Potri.007G081700, Potri.007G085300, Potri.007G086500, Potri.007G091500, Potri.007G098900, Potri.007G099100, Potri.007G104700, Potri.007G105400, Potri.007G106300,
Potri.007G106900, Potri.007G107400, Potri.007G110200, Potri.007G113200, Potri.007G115600, Potri.007G118300, Potri.007G119500, Potri.007G120400, Potri.007G121700, Potri.007G121800, Potri.007G127600, Potri.007G129400, Potri.007G131400, Potri.007G135700, Potri.007G144400, Potri.007G144800, Potri.007G145100, Potri.007G145900, Potri.007G146000, Potri.008G002500, Potri.008G003000, Potri.008G005200, Potri.008G005700, Potri.008G009800, Potri.008G015500,
Potri.008G017000, Potri.008G018900, Potri.008G019900, Potri.008G023300, Potri.008G024000, Potri.008G025100, Potri.008G028200, Potri.008G028400, Potri.008G034600, Potri.008G035200, Potri.008G035600, Potri.008G037600, Potri.008G039200, Potri.008G045900, Potri.008G046600, Potri.008G047300, Potri.008G047700, Potri.008G049000, Potri.008G050100, Potri.008G051800, Potri.008G052700, Potri.008G053300, Potri.008G055900, Potri.008G057000, Potri.008G057200,
Potri.008G062200, Potri.008G068800, Potri.008G072400, Potri.008G073700, Potri.008G076100, Potri.008G077500, Potri.008G080300, Potri.008G080800, Potri.008G082800, Potri.008G083300, Potri.008G086400, Potri.008G090000, Potri.008G093500, Potri.008G096700, Potri.008G097500, Potri.008G104400, Potri.008G106300, Potri.008G109300, Potri.008G111600, Potri.008G116900, Potri.008G119100, Potri.008G120500, Potri.008G124400, Potri.008G124700, Potri.008G127500,
Potri.008G130000, Potri.008G133500, Potri.008G134800, Potri.008G135500, Potri.008G135900, Potri.008G137800, Potri.008G138100, Potri.008G139900, Potri.008G143000, Potri.008G143800, Potri.008G144800, Potri.008G150200, Potri.008G150600, Potri.008G150800, Potri.008G151400, Potri.008G152700, Potri.008G153000, Potri.008G155300, Potri.008G156100, Potri.008G160200, Potri.008G160400, Potri.008G160600, Potri.008G165000, Potri.008G170600, Potri.008G173700
